Lipoprotein biosynthesis (diacylglyceryl transfer) in Branchiibius hedensis

Class: Protein modification. Proteins placed by automatic annotation (unreviewed entries).

Member: phosphatidylglycerol--prolipoprotein diacylglyceryl transferase (EC 2.5.1.145). Genes: lgt (SAMN04489750_1422, A0A2Y8ZP59)
  L-cysteinyl-[prolipoprotein] + a 1,2-diacyl-sn-glycero-3-phospho-(1'-sn-glycerol) = an S-1,2-diacyl-sn-glyceryl-L-cysteinyl-[prolipoprotein] + sn-glycerol 1-phosphate + H(+) [RHEA:56712]
